A KEGG organism pathway
Organism: Wenyingzhuangia fucanilytica (Prokaryotes > Bacteria > Bacteroidota > Wenyingzhuangia)
The steps and any description are KEGG's general ones. This genome's genes are matched to them by orthology.

## Genes
eno (AXE80_11605): enolase [K01689; EC 4.2.1.11]
AXE80_12460: polyribonucleotide nucleotidyltransferase [K00962; EC 2.7.7.8]
AXE80_00070: DEAD/DEAH box helicase [K11927; EC 5.6.2.7]
AXE80_07075: RNA helicase [K11927; EC 5.6.2.7]
AXE80_10665: ATP-dependent RNA helicase RhlE [K11927; EC 5.6.2.7]
AXE80_13530: ribonuclease R [K12573; EC 3.1.13.1]
AXE80_04775: DEAD/DEAH box helicase [K05592; EC 5.6.2.7]
AXE80_06510: ATP-dependent DNA helicase RecQ [K03654; EC 5.6.2.4]
AXE80_08335: ATP-dependent DNA helicase RecQ [K03654; EC 5.6.2.4]
AXE80_11130: hypothetical protein [K03654; EC 5.6.2.4]
AXE80_08295: transcription termination factor Rho [K03628]
AXE80_08520: ribonuclease Y [K18682; EC 3.1.-.-]
AXE80_09545: 6-phosphofructokinase [K00850; EC 2.7.1.11]
AXE80_09150: molecular chaperone DnaK [K04043]
groEL (AXE80_12570): molecular chaperone GroEL [K04077; EC 5.6.1.7]
AXE80_02385: polyphosphate kinase [K22468; EC 2.7.4.34]
AXE80_02390: polyphosphate kinase [K22468; EC 2.7.4.34]

This pathway is RNA degradation - Wenyingzhuangia fucanilytica.
KEGG pathway wfu03018
Class: Genetic Information Processing > Folding, sorting and degradation

The correct processing, quality control and turnover of cellular RNA molecules are critical to many aspects in the expression of genetic information. In eukaryotes, two major pathways of mRNA decay exist and both pathways are initiated by poly(A) shortening of the mRNA. In the 5' to 3' pathway, this is followed by decapping which then permits the 5' to 3' exonucleolytic degradation of transcripts. In the 3' to 5' pathway, the exosome, a large multisubunit complex, plays a key role. The exosome exists in archaeal cells, too. In bacteria, endoribonuclease E, a key enzyme involved in RNA decay and processing, organizes a protein complex called degradosome. RNase E or R interacts with the phosphate-dependent exoribonuclease polynucleotide phosphorylase, DEAD-box helicases, and additional factors in the RNA-degrading complex.
